Path2Models BMID000000141169: Brassinosteroid biosynthesis
Organism: Geobacter sp. (strain M21)
1 reaction and 1 gene.
The model assigns no subsystems; reactions are grouped by the KEGG pathway of their KEGG reaction, so a group may be only a fragment of its pathway. Arrows are two-way because the pipeline did not curate directions.

reaction | equation | compartment | EC | gene rule | PMID
3-beta-hydroxysteroid dehydrogenase | H(+) + NADH(2-) + campest-4-en-3-one <=> campest-4-en-3beta-ol + NAD(+) | intracellular | 1.1.1.-, 1.1.1.145 | MetaCyc_GHKM_2156_MONOMER | -